Glycolysis in Bifidobacterium thermophilum RBL67

Class: Carbohydrate degradation. Proteins placed by automatic annotation (unreviewed entries).

Sub-pathway: D-glyceraldehyde 3-phosphate and glycerone phosphate from D-glucose
Step 2 of 4: glucose-6-phosphate isomerase (EC 5.3.1.9). Genes: pgi (D805_0324, M4RAV4)
  alpha-D-glucose 6-phosphate = beta-D-fructose 6-phosphate [RHEA:11816]
Step 4 of 4: fructose-bisphosphate aldolase (EC 4.1.2.13). Genes: D805_0098 (M4RA96)
  beta-D-fructose 1,6-bisphosphate = D-glyceraldehyde 3-phosphate + dihydroxyacetone phosphate [RHEA:14729]

Sub-pathway: D-glyceraldehyde 3-phosphate from glycerone phosphate
Step 1 of 1: triose-phosphate isomerase (EC 5.3.1.1). Genes: tpiA (D805_1074, M4RCV3)
  D-glyceraldehyde 3-phosphate = dihydroxyacetone phosphate [RHEA:18585]

Sub-pathway: pyruvate from D-glyceraldehyde 3-phosphate
Step 2 of 5: phosphoglycerate kinase (EC 2.7.2.3). Genes: pgk (D805_1075, M4RS33)
  (2R)-3-phosphoglycerate + ATP = (2R)-3-phospho-glyceroyl phosphate + ADP [RHEA:14801]
Step 3 of 5: phosphoglycerate mutase (2,3-diphosphoglycerate-dependent) (EC 5.4.2.11); phosphoglycerate mutase (2,3-diphosphoglycerate-independent) (EC 5.4.2.12). Genes: gpmA (D805_1366, M4RGE6)
  (2R)-2-phosphoglycerate = (2R)-3-phosphoglycerate [RHEA:15901]
Step 4 of 5: phosphopyruvate hydratase (EC 4.2.1.11). Genes: eno (D805_0822, M4RFX6)
  (2R)-2-phosphoglycerate = phosphoenolpyruvate + H2O [RHEA:10164]
Step 5 of 5: pyruvate kinase (EC 2.7.1.40). Genes: D805_0880 (M4RRL1)
  pyruvate + ATP = phosphoenolpyruvate + ADP + H(+) [RHEA:18157]
